UDP-α-D-xylose biosynthesis

Organism: Zea mays CML277
Source: MaizeGDB_E2P2_CML277 E2P2 pathway table (computationally predicted pathway/genome database)

Reaction steps:
[UDP-α-D-glucuronate biosynthesis (from UDP-glucose)]
1. UDP-α-D-glucose + H2O + 2 NAD+ => UDP-α-D-glucuronate + 2 NADH + 3 H+ (EC 1.1.1.22; UGD-RXN)
   enzyme: UDP-glucose 6-dehydrogenase, encoded by Zm00024ab050900, Zm00024ab058530, Zm00024ab218190
2. UDP-α-D-glucuronate + H+ => UDP-α-D-xylose + CO2 (EC 4.1.1.35; UDP-GLUCURONATE-DECARBOXYLASE-RXN)
   enzyme: UDP-glucuronate decarboxylase, encoded by Zm00024ab013090, Zm00024ab039090, Zm00024ab059460, Zm00024ab132710, Zm00024ab140140, Zm00024ab150920, Zm00024ab291080, Zm00024ab353640, Zm00024ab370200, Zm00024ab376050, Zm00024ab405740, Zm00024ab405970, Zm00024ab442240

Genes (16): Zm00024ab050900, Zm00024ab058530, Zm00024ab218190, Zm00024ab013090, Zm00024ab039090, Zm00024ab059460, Zm00024ab132710, Zm00024ab140140, Zm00024ab150920, Zm00024ab291080, Zm00024ab353640, Zm00024ab370200, Zm00024ab376050, Zm00024ab405740, Zm00024ab405970, Zm00024ab442240

Identifier: PWY-4821
Synonyms: UDP-xylose biosynthesis; UDP-D-xylose biosynthesis
Pathway class: UDP-sugar Biosynthesis
Sub-pathways: UDP-α-D-glucuronate biosynthesis (from UDP-glucose)
Linked pathways: UDP-α-D-glucose -> UDP-α-D-glucose biosynthesis I
Evidence in the reference record: computational

Summary (from the reference record of this pathway):
General Information: UDP-xylose (UDP-Xyl) is a nucleotide sugar involved in the synthesis of diverse plant cell wall hemicellulose (xyloglucan, xylan) and minor plant metabolites. Moreover, UDP-Xyl is required for the synthesis of glycoproteins, animal proteoglycans and fungal polysaccharides (for review see [PMID 12481102]). This Pathway in Plants: In plants, the biosynthesis of UDP-Xyl occurs both in the cytosol and in membrane-bound compartments. The major biosynthesis route occurs through the conversion of UDP-glucose (UDP-Glc). This conversion involves two enzymatic steps: the oxidation of UDP-Glc to UDP-glucuronate (UDP-GlcA) by a UDP-Glc dehydrogenase and the subsequent decarboxylation to UDP-Xyl by a UDP-GlcA decarboxylase. Regulation of these enzymes is important in understanding the partitioning of carbon into hemicellulose away from starch, sucrose and cellulose, which are irreversible processes. Biochemical evidence suggests that the timing of expression of UDP-Glc dehydrogenase and to some extent that of UDP-GlcA decarboxylase may control the flux of carbon into hemicellulose in vascular differentiating tissues. Key Notes on the Enzymes: In plants, two different types of UDP-Glc dehydrogenases have been identified so far: the first type, exemplified by the UDP-Glc dehydrogenase isolated from soybean nodules [PMID 8938413], has a unique catalytic activity towards UDP-Glc (EC 1.1.1.22); the second type exemplified by the mammalian-like tobacco dehydrogenase [PMID 15821883] has dual dehydrogenase activities towards UDP-Glc (EC 1.1.1.22) and ethanol (EC 1.1.1.1). Similarly, biochemical analysis of UDP-glucuronate decarboxylases suggests that this enzyme may come in different forms [PMID 15821883].
